A KEGG organism pathway
Organism: Paenarthrobacter aurescens (Prokaryotes > Bacteria > Actinomycetota > Paenarthrobacter)
Projected from a reference pathway through KEGG orthologs, so not all of it need apply to this organism.

[Reaction sequence 1]
1. Phosphoenolpyruvate + D-Erythrose 4-phosphate => 2-Dehydro-3-deoxy-D-arabino-heptonate 7-phosphate. Phosphoenolpyruvate + D-Erythrose 4-phosphate + H2O <=> 2-Dehydro-3-deoxy-D-arabino-heptonate 7-phosphate + Orthophosphate (R01826, EC 2.5.1.54). Catalysed by 3-deoxy-7-phosphoheptulonate synthase: AAur_3302, AAur_1693.
2. 2-Dehydro-3-deoxy-D-arabino-heptonate 7-phosphate => 3-Dehydroquinate. 2-Dehydro-3-deoxy-D-arabino-heptonate 7-phosphate <=> 3-Dehydroquinate + Orthophosphate (R03083, EC 4.2.3.4). Catalysed by 3-dehydroquinate synthase: aroB (AAur_2275).
3. 3-Dehydroquinate <=> 3-Dehydroshikimate. 3-Dehydroquinate <=> 3-Dehydroshikimate + H2O (R03084, EC 4.2.1.10). Catalysed by 3-dehydroquinate dehydratase II: aroQ (AAur_3363).
4. 3-Dehydroshikimate <=> Shikimate. Shikimate + NADP+ <=> 3-Dehydroshikimate + NADPH + H+ (R02413, EC 1.1.1.25). Catalysed by shikimate dehydrogenase: aroE (AAur_2878).
5. Shikimate => Shikimate 3-phosphate. ATP + Shikimate <=> ADP + Shikimate 3-phosphate (R02412, EC 2.7.1.71). Catalysed by shikimate kinase: aroK (AAur_2276).
6. Shikimate 3-phosphate <=> 5-O-(1-Carboxyvinyl)-3-phosphoshikimate. Phosphoenolpyruvate + Shikimate 3-phosphate <=> Orthophosphate + 5-O-(1-Carboxyvinyl)-3-phosphoshikimate (R03460, EC 2.5.1.19). Catalysed by 3-phosphoshikimate 1-carboxyvinyltransferase: aroA (AAur_2643).
7. 5-O-(1-Carboxyvinyl)-3-phosphoshikimate => Chorismate. 5-O-(1-Carboxyvinyl)-3-phosphoshikimate <=> Chorismate + Orthophosphate (R01714, EC 4.2.3.5). Catalysed by chorismate synthase: aroF (AAur_2277).

[Reaction sequence 2]
1. Chorismate => Anthranilate. Chorismate + Ammonia <=> Anthranilate + Pyruvate + H2O (R00985, EC 4.1.3.27). Catalysed by anthranilate synthase component I: trpE (AAur_1835). Alternatively: Chorismate + L-Glutamine <=> Anthranilate + Pyruvate + L-Glutamate (R00986, EC 4.1.3.27). Catalysed by anthranilate synthase component I: trpE.
2. Anthranilate <=> N-(5-Phospho-D-ribosyl)anthranilate. N-(5-Phospho-D-ribosyl)anthranilate + Diphosphate <=> Anthranilate + 5-Phospho-alpha-D-ribose 1-diphosphate (R01073, EC 2.4.2.18). Catalysed by anthranilate phosphoribosyltransferase: trpD (AAur_2206).
3. N-(5-Phospho-D-ribosyl)anthranilate <=> 1-(2-Carboxyphenylamino)-1-deoxy-D-ribulose 5-phosphate (R03509, EC 5.3.1.24). Catalysed by phosphoribosylanthranilate isomerase: trpF (AAur_3542); phosphoribosyl isomerase A: AAur_1608.
4. 1-(2-Carboxyphenylamino)-1-deoxy-D-ribulose 5-phosphate <=> Indoleglycerol phosphate. 1-(2-Carboxyphenylamino)-1-deoxy-D-ribulose 5-phosphate <=> Indoleglycerol phosphate + CO2 + H2O (R03508, EC 4.1.1.48). Catalysed by indole-3-glycerol phosphate synthase: trpC (AAur_1838).
5. Indoleglycerol phosphate <=> L-Tryptophan. L-Serine + Indoleglycerol phosphate <=> L-Tryptophan + D-Glyceraldehyde 3-phosphate + H2O (R02722, EC 4.2.1.20). Catalysed by tryptophan synthase alpha chain: trpA (AAur_1840); tryptophan synthase beta chain: trpB (AAur_1839).

[Reaction sequence 3]
1. Chorismate <=> Prephenate (R01715, EC 5.4.99.5). Catalysed by chorismate mutase: AAur_2705.
2. Prephenate => Phenylpyruvate. Prephenate <=> Phenylpyruvate + H2O + CO2 (R01373, EC 4.2.1.51). Catalysed by prephenate dehydratase: AAur_3627, pheA (AAur_0101).
3. Phenylpyruvate <=> L-Phenylalanine. L-Phenylalanine + 2-Oxoglutarate <=> Phenylpyruvate + L-Glutamate (R00694, EC 2.6.1.1, 2.6.1.9). Catalysed by aspartate aminotransferase: aspC (AAur_1564), AAur_3909, AAur_2969; histidinol-phosphate aminotransferase: AAur_3894, hisC (AAur_1604).

[Reaction sequence 4]
1. Chorismate <=> Prephenate. Reaction R01715 (AAur_2705), as in step 1 of reaction sequence 3.
2. Prephenate <=> 3-(4-Hydroxyphenyl)pyruvate. Prephenate + NAD+ <=> 3-(4-Hydroxyphenyl)pyruvate + CO2 + NADH + H+ (R01728, EC 1.3.1.12). Catalysed by prephenate dehydrogenase: AAur_1673.
3. 3-(4-Hydroxyphenyl)pyruvate <=> L-Tyrosine. L-Tyrosine + 2-Oxoglutarate <=> 3-(4-Hydroxyphenyl)pyruvate + L-Glutamate (R00734, EC 2.6.1.1, 2.6.1.9). Catalysed by aspartate aminotransferase: aspC, AAur_3909, AAur_2969; histidinol-phosphate aminotransferase: AAur_3894, hisC.

[Further reactions]
* L-Arogenate => L-Phenylalanine. L-Arogenate <=> L-Phenylalanine + H2O + CO2 (R00691, EC 4.2.1.51). Catalysed by prephenate dehydratase: AAur_3627, pheA.
* 3-Dehydroshikimate => 3,4-Dihydroxybenzoate. 3-Dehydroshikimate <=> 3,4-Dihydroxybenzoate + H2O (R01627, EC 4.2.1.118). Catalysed by 3-dehydroshikimate dehydratase: AAur_4045.
* Shikimate <=> 3-Dehydroshikimate. Shikimate + NAD+ <=> 3-Dehydroshikimate + NADH + H+ (R06847, EC 1.1.1.24). Catalysed by quinate/shikimate dehydrogenase (NAD+): aroE (AAur_4046).
* Indoleglycerol phosphate <=> Indole. Indoleglycerol phosphate <=> Indole + D-Glyceraldehyde 3-phosphate (R02340, EC 4.2.1.20). Catalysed by tryptophan synthase alpha chain: trpA; tryptophan synthase beta chain: trpB.
* Indole => L-Tryptophan. L-Serine + Indole <=> L-Tryptophan + H2O (R00674, EC 4.2.1.20). Catalysed by tryptophan synthase alpha chain: trpA; tryptophan synthase beta chain: trpB.
* Quinate <=> 3-Dehydroquinate. Quinate + NAD+ <=> 3-Dehydroquinate + NADH + H+ (R01872, EC 1.1.1.24). Catalysed by quinate/shikimate dehydrogenase (NAD+): aroE.

The pathway described above: Phenylalanine, tyrosine and tryptophan biosynthesis - Paenarthrobacter aurescens
KEGG pathway aau00400
Class: Metabolism > Amino acid metabolism

[Modules complete in this genome]
* Shikimate pathway, phosphoenolpyruvate + erythrose-4P => chorismate (M00022)
